Target: Art5
Organism: Mus musculus (translated from human by orthology)
Evidence: text mining, prediction, high-throughput screens or automatic expansion of pathway diagrams; not curated as such by hand
Identifier: P70352
Protein name: Ecto-ADP-ribosyltransferase 5

Text-mined or predicted regulation:
- Transcription factors without a cited paper, each regulates transcription of Art5: Egr1, Foxp1, Hnf4a [PAZAR, DoRothEA confidence D]